EMBL GEMs Thermoactinospora rubra YIM 77501: Lysine metabolism
Organism: Thermoactinospora rubra YIM 77501
6 reactions and 6 genes.
The model file names no subsystems; reactions are grouped by the subsystem or pathway that their identifiers have in BiGG, VMH, KEGG or MetaCyc, so a group may be only a fragment of its pathway.

- L-Lysine + O2 → CO2 + H+ + H2O + 5-Aminopentanamide in the cytosol. Lysine oxygenase (EC 1.13.12.2), no gene assigned.
- H2O + 5-Aminopentanamide → 5-Aminopentanoate + Ammonia in the cytosol. APENTAMAH (EC 3.5.1.30), encoded by WP_084958155.1.
- 2-Oxoglutarate + 5-Aminopentanoate ⇌ L-Glutamate + 5-Oxopentanoate in the cytosol. 5-aminopentanoate:2-oxoglutarate aminotransferase (EC 2.6.1.48), no gene assigned.
- H2O + NAD+ + 5-Oxopentanoate → 2 H+ + NADH + Glutarate in the cytosol. Glutarate-semialdehyde:NAD+ oxidoreductase (EC 1.2.1.20), encoded by WP_084959031.1 or WP_084960778.1 or WP_084962729.1.
- ATP + CoA + Glutarate → ADP + Phosphate + Glutaryl-CoA in the cytosol. Glutaryl-CoA synthetase (EC 6.2.1.6), encoded by WP_084959066.1.
- FAD + H+ + Glutaryl-CoA → Crotonoyl-CoA + CO2 + FADH2 in the cytosol. Glutaryl-CoA dehydrogenase (citosol) (EC 1.3.99.7), encoded by WP_084959558.1.